7,8-dihydroneopterin triphosphate biosynthesis in Pueribacillus theae

Class: Cofactor biosynthesis. Proteins placed by automatic annotation (unreviewed entries).

Sub-pathway: 7,8-dihydroneopterin triphosphate from GTP
Step 1 of 1: GTP cyclohydrolase I (EC 3.5.4.16). Genes: folE (DCC39_06135, A0A2U1K642)
  GTP + H2O = 7,8-dihydroneopterin 3'-triphosphate + formate + H(+) [RHEA:17473]
